Guanine degradation in Yoonia maritima

Class: Purine metabolism. Proteins placed by automatic annotation (unreviewed entries).

Sub-pathway: xanthine from guanine
Step 1 of 1: guanine deaminase (EC 3.5.4.3). Genes: CLV80_102339 (A0A2T0W3B9)
  guanine + H2O + H(+) = xanthine + NH4(+) [RHEA:14665]
